Gluconeogenesis in Rhynochetos jubatus

Class: Carbohydrate biosynthesis. Proteins placed by automatic annotation (unreviewed entries).

Member: phosphoenolpyruvate carboxykinase (GTP) (EC 4.1.1.32). Genes: Pck1 (RHYJUB_R04214, A0A7K6S2V1)
  oxaloacetate + GTP = phosphoenolpyruvate + GDP + CO2 [RHEA:10388]
  L-seryl-[protein] + GTP = O-phospho-L-seryl-[protein] + GDP + H(+) [RHEA:64020]
Member: fructose-bisphosphatase (EC 3.1.3.11). Genes: Fbp1 (RHYJUB_R09726, A0A7K6RKS2), Fbp2 (RHYJUB_R09727, A0A7K6RM67)
  beta-D-fructose 1,6-bisphosphate + H2O = beta-D-fructose 6-phosphate + phosphate [RHEA:11064]
Member: glucose-6-phosphatase (EC 3.1.3.9). Genes: G6pc2 (RHYJUB_R08747, A0A7K6RV16), G6pc (RHYJUB_R07488, A0A7K6S5B0)
  D-glucose 6-phosphate + H2O = D-glucose + phosphate [RHEA:16689]
Member: triose-phosphate isomerase (EC 5.3.1.1); methylglyoxal synthase (EC 4.2.3.3). Genes: Tpi1 (RHYJUB_R01475, A0A7K6S8U8)
  D-glyceraldehyde 3-phosphate = dihydroxyacetone phosphate [RHEA:18585]
  dihydroxyacetone phosphate = methylglyoxal + phosphate [RHEA:17937]
